EIF5A hypusination in Stentor coeruleus

Class: Protein modification. Proteins placed by automatic annotation (unreviewed entries).

Member: deoxyhypusine monooxygenase (EC 1.14.99.29). Genes: SteCoe_23281 (A0A1R2BK70)
  [eIF5A protein]-deoxyhypusine + AH2 + O2 = [eIF5A protein]-hypusine + A + H2O [RHEA:14101]
